One subsystem of Gut microbiome atlas model msp_1064, a genome-scale metabolic model of unclassified Veillonellaceae (metagenomic species pangenome msp_1064): 4 reactions.
The model file names no subsystems; reactions are grouped by the subsystem or pathway that their identifiers have in BiGG, VMH, KEGG or MetaCyc, so a group may be only a fragment of its pathway.

1. L-Alanine racemase, EC 5.1.1.1
   L-Alanine ⇌ D-Alanine  (cytosol)

2. D-Alanine:2-oxoglutarate aminotransferase, EC 2.6.1.21
   2-Oxoglutarate + D-Alanine ⇌ Pyruvate + D-Glutamate  (cytosol)

3. D-AlanineD-Alanine ligase (ADP-forming), EC 6.3.2.4
   ATP + 2 D-Alanine → ADP + Phosphate + H+ + Ala-Ala  (cytosol)

4. D-Alanine:poly(ribitol phosphate) ligase (AMP-forming), EC 6.1.1.13
   ATP + D-Alanine + (Ribitol phosphate)n ⇌ PPi + AMP + O-D-Alanyl-poly(ribitol phosphate)  (cytosol)

Subsystem: D-Alanine metabolism